L-isoleucine biosynthesis in Bradyrhizobium nanningense

Class: Amino-acid biosynthesis. Proteins placed by automatic annotation (unreviewed entries).

Sub-pathway: 2-oxobutanoate from pyruvate
Step 1 of 3: (R)-citramalate synthase (EC 2.3.3.21). Genes: XH99_34870 (A0A4Q0RTW2)
  pyruvate + acetyl-CoA + H2O = (3R)-citramalate + CoA + H(+) [RHEA:19045]

Sub-pathway: L-isoleucine from 2-oxobutanoate
Step 1 of 4: acetolactate synthase (EC 2.2.1.6). Genes: XH99_15365 (A0A4Q0S3Q7), XH99_15370 (A0A4Q0S5C2)
  2 pyruvate + H(+) = (2S)-2-acetolactate + CO2 [RHEA:25249]
Step 2 of 4: ketol-acid reductoisomerase (NADP(+)) (EC 1.1.1.86); ketol-acid reductoisomerase [NAD(P)(+)] (EC 1.1.1.383). Genes: ilvC (XH99_15345, A0A4Q0S3D2)
  (2R)-2,3-dihydroxy-3-methylbutanoate + NADP(+) = (2S)-2-acetolactate + NADPH + H(+) [RHEA:22068]
  (2R,3R)-2,3-dihydroxy-3-methylpentanoate + NADP(+) = (S)-2-ethyl-2-hydroxy-3-oxobutanoate + NADPH + H(+) [RHEA:13493]
Step 3 of 4: dihydroxy-acid dehydratase (EC 4.2.1.9). Genes: ilvD (XH99_31250, A0A4Q0RWH6), ilvD (XH99_18645, A0A4Q0S5P7), ilvD (XH99_10275, A0A4Q0SA46)
  (2R,3R)-2,3-dihydroxy-3-methylpentanoate = (S)-3-methyl-2-oxopentanoate + H2O [RHEA:27694]
  (2R)-2,3-dihydroxy-3-methylbutanoate = 3-methyl-2-oxobutanoate + H2O [RHEA:24809]
Step 4 of 4: branched-chain-amino-acid transaminase (EC 2.6.1.42). Genes: XH99_30120 (A0A4V1L188)
  L-isoleucine + 2-oxoglutarate = (S)-3-methyl-2-oxopentanoate + L-glutamate [RHEA:24801]
  L-leucine + 2-oxoglutarate = 4-methyl-2-oxopentanoate + L-glutamate [RHEA:18321]
  L-valine + 2-oxoglutarate = 3-methyl-2-oxobutanoate + L-glutamate [RHEA:24813]
